Pathway: Protein processing in endoplasmic reticulum - Paenibacillus swuensis
KEGG pathway pswu04141
Organism: Paenibacillus swuensis (Prokaryotes > Bacteria > Bacilli > Paenibacillus)
Genes are placed on KEGG's reference pathway by orthology. The organism may not use every step.
Only part of this genome's gene assignments is listed here.
Class: Genetic Information Processing > Folding, sorting and degradation

The endoplasmic reticulum (ER) is a subcellular organelle where proteins are folded with the help of lumenal chaperones. Newly synthesized peptides enter the ER via the sec61 pore and are glycosylated. Correctly folded proteins are packaged into transport vesicles that shuttle them to the Golgi complex. Misfolded proteins are retained within the ER lumen in complex with molecular chaperones. Proteins that are terminally misfolded bind to BiP and are directed toward degradation through the proteasome in a process called ER-associated degradation (ERAD). Accumulation of misfolded proteins in the ER causes ER stress and activates a signaling pathway called the unfolded protein response (UPR). In certain severe situations, however, the protective mechanisms activated by the UPR are not sufficient to restore normal ER function and cells die by apoptosis.

Genes:
- SY83_12850: molecular chaperone HtpG [K04079]
